A KEGG organism pathway
Organism: Populus nigra (Lombardy poplar) (Eukaryotes > Plants > Eudicots > Willow family)
The steps and any description are KEGG's general ones. This genome's genes are matched to them by orthology.

[Reactions]
* trans-2,3-Dehydroacyl-CoA => Acyl-CoA. Acyl-CoA + NADP+ <=> trans-2,3-Dehydroacyl-CoA + NADPH + H+ (R07162, EC 1.3.1.38). Catalysed by mitochondrial enoyl-[acyl-carrier protein] reductase / trans-2-enoyl-CoA reductase: 133667941.
* trans-Hex-2-enoyl-CoA => Hexanoyl-CoA. trans-Hex-2-enoyl-CoA + NADPH + H+ <=> Hexanoyl-CoA + NADP+ (R06985, EC 1.3.1.38). Catalysed by mitochondrial enoyl-[acyl-carrier protein] reductase / trans-2-enoyl-CoA reductase: 133667941.
* trans-Oct-2-enoyl-CoA => Octanoyl-CoA. Octanoyl-CoA + NADP+ <=> trans-Oct-2-enoyl-CoA + NADPH + H+ (R03776, EC 1.3.1.38). Catalysed by mitochondrial enoyl-[acyl-carrier protein] reductase / trans-2-enoyl-CoA reductase: 133667941.
* trans-Dec-2-enoyl-CoA => Decanoyl-CoA. Decanoyl-CoA + NADP+ <=> trans-Dec-2-enoyl-CoA + NADPH + H+ (R04753, EC 1.3.1.38). Catalysed by mitochondrial enoyl-[acyl-carrier protein] reductase / trans-2-enoyl-CoA reductase: 133667941.
* 2-trans-Dodecenoyl-CoA => Lauroyl-CoA. Lauroyl-CoA + NADP+ <=> 2-trans-Dodecenoyl-CoA + NADPH + H+ (R03856, EC 1.3.1.38). Catalysed by mitochondrial enoyl-[acyl-carrier protein] reductase / trans-2-enoyl-CoA reductase: 133667941.
* trans-Tetradec-2-enoyl-CoA => Tetradecanoyl-CoA. Tetradecanoyl-CoA + NADP+ <=> trans-Tetradec-2-enoyl-CoA + NADPH + H+ (R03989, EC 1.3.1.38). Catalysed by mitochondrial enoyl-[acyl-carrier protein] reductase / trans-2-enoyl-CoA reductase: 133667941.
* trans-Hexadec-2-enoyl-CoA => Palmitoyl-CoA. Palmitoyl-CoA + NADP+ <=> trans-Hexadec-2-enoyl-CoA + NADPH + H+ (R01278, EC 1.3.1.38). Catalysed by mitochondrial enoyl-[acyl-carrier protein] reductase / trans-2-enoyl-CoA reductase: 133667941.
* Palmitoyl-CoA => Hexadecanoic acid. Palmitoyl-CoA + H2O <=> CoA + Hexadecanoic acid (R01274, EC 3.1.2.2, 3.1.2.22). Catalysed by acyl-coenzyme A thioesterase 1/2/4: 133682273; palmitoyl-protein thioesterase: 133673551, 133691150, 133700798.
* Malonyl-CoA + Very-long-chain acyl-CoA => Very-long-chain 3-oxoacyl-CoA. Very-long-chain acyl-CoA + Malonyl-CoA <=> Very-long-chain 3-oxoacyl-CoA + CO2 + CoA (R10825, EC 2.3.1.199). Catalysed by 3-ketoacyl-CoA synthase: 133669614, 133669852, 133670162, 133673936, 133675024, 133679291, 133679835, 133681438, 133684898, 133688068, 133689544, 133690120, 133691256, 133694273, 133695815, 133695991, 133696013, 133696985, 133697873, 133698013, 133699575, 133704672, 133705013, 133705955.
* Very-long-chain 3-oxoacyl-CoA => Very-long-chain (3R)-3-hydroxyacyl-CoA. Very-long-chain (3R)-3-hydroxyacyl-CoA + NADP+ <=> Very-long-chain 3-oxoacyl-CoA + NADPH + H+ (R10826, EC 1.1.1.330). Catalysed by 17beta-estradiol 17-dehydrogenase / very-long-chain 3-oxoacyl-CoA reductase: 133696993, 133697387, 133697935, 133706068.
* Very-long-chain (3R)-3-hydroxyacyl-CoA => Very-long-chain trans-2,3-dehydroacyl-CoA. Very-long-chain (3R)-3-hydroxyacyl-CoA <=> Very-long-chain trans-2,3-dehydroacyl-CoA + H2O (R10827, EC 4.2.1.134). Catalysed by very-long-chain (3R)-3-hydroxyacyl-CoA dehydratase: 133672277, 133681059.
* Very-long-chain trans-2,3-dehydroacyl-CoA => Long-chain acyl-CoA. Very-long-chain acyl-CoA + NADP+ <=> Very-long-chain trans-2,3-dehydroacyl-CoA + NADPH + H+ (R10828, EC 1.3.1.93). Catalysed by very-long-chain enoyl-CoA reductase: 133697839, 133705593.
* Long-chain acyl-CoA => Long-chain fatty acid. Long-chain acyl-CoA + H2O <=> Long-chain fatty acid + CoA (R09450, EC 3.1.2.2). Catalysed by acyl-coenzyme A thioesterase 1/2/4: 133682273.

The pathway described above: Fatty acid elongation - Populus nigra (Lombardy poplar)
KEGG pathway pnz00062
Class: Metabolism > Lipid metabolism

[Modules complete in this genome]
* Fatty acid elongation in endoplasmic reticulum (M00415)
